One subsystem of KBase model GCF_000981505.1, a genome-scale metabolic model of Candidatus Methylopumilus planktonicus: 9 reactions and 6 genes.
The model file names no subsystems; reactions are grouped by the subsystem or pathway that their identifiers have in BiGG, VMH, KEGG or MetaCyc, so a group may be only a fragment of its pathway.

1. (S)-2-Aceto-2-hydroxybutanoate:NADP+ oxidoreductase (isomerizing), EC 1.1.1.86, 5.4.99.3
   2-Aceto-2-hydroxybutanoate ⇌ (R)-3-Hydroxy-3-methyl-2-oxopentanoate  (cytosol)
   Genes: BN1208_RS01905

2. (R)-2,3-Dihydroxy-3-methylpentanoate:NADP+ oxidoreductase (isomerizing), EC 1.1.1.86
   NADP + 2,3-Dihydroxy-3-methylvalerate ⇌ NADPH + H+ + (R)-3-Hydroxy-3-methyl-2-oxopentanoate  (cytosol)
   Genes: BN1208_RS01905

3. 3-Isopropylmalate hydro-lyase, EC 4.2.1.33
   3-Isopropylmalate ⇌ H2O + 2-Isopropylmaleate  (cytosol)
   Genes: BN1208_RS03475 or BN1208_RS03470 or (BN1208_RS03470 and BN1208_RS03475)

4. 2-Isopropylmalate hydro-lyase, EC 4.2.1.33
   2-Isopropylmalate ⇌ H2O + 2-Isopropylmaleate  (cytosol)
   Genes: BN1208_RS03475 or BN1208_RS03470 or (BN1208_RS03470 and BN1208_RS03475)

5. 3-Isopropylmalate:NAD+ oxidoreductase, EC 1.1.1.85
   NAD + 3-Isopropylmalate ⇌ NADH + H+ + 2-isopropyl-3-oxosuccinate  (cytosol)
   Genes: BN1208_RS03480

6. (R)-2,3-Dihydroxy-3-methylpentanoate hydro-lyase, EC 4.2.1.9
   2,3-Dihydroxy-3-methylvalerate → H2O + 3MOP  (cytosol)
   Genes: BN1208_RS01255

7. (R)-2,3-Dihydroxy-3-methylbutanoate:NADP+ oxidoreductase (isomerizing), EC 1.1.1.86
   NADP + 2,3-Dihydroxy-isovalerate ⇌ NADPH + H+ + 2-Oxo-3-hydroxyisovalerate  (cytosol)
   Genes: BN1208_RS01905

8. L-Valine:pyruvate aminotransferase, EC 2.6.1.66
   Pyruvate + L-Valine → L-Alanine + 3-Methyl-2-oxobutanoate  (cytosol)

9. acetyl-CoA:3-methyl-2-oxobutanoate C-acetyltransferase (thioester-hydrolysing, carboxymethyl-forming), EC 2.3.3.13, 4.1.3.12
   H2O + Acetyl-CoA + 3-Methyl-2-oxobutanoate → CoA + H+ + 2-Isopropylmalate  (cytosol)
   Genes: BN1208_RS05705

Genes: BN1208_RS05705, BN1208_RS01905, BN1208_RS03475, BN1208_RS03470, BN1208_RS03480, BN1208_RS01255

Subsystem: Valine, leucine and isoleucine biosynthesis